A KEGG organism pathway
Organism: Citrobacter portucalensis (Prokaryotes > Bacteria > Enterobacteria > Citrobacter)
Derived from the reference map by orthology, which does not show that the pathway is active here.

[Reactions]
* 3-Chloro-2-methyldienelactone => 3-Chloro-2-methylmaleylacetate. 3-Chloro-2-methyldienelactone + H2O <=> 3-Chloro-2-methylmaleylacetate (R09220, EC 3.1.1.45). Catalysed by carboxymethylenebutenolidase: FOB25_10860, FOB25_15170.
* 2-Chloro-5-methyl-cis-dienelactone => 2-Chloro-5-methylmaleylacetate. 2-Chloro-5-methyl-cis-dienelactone + H2O <=> 2-Chloro-5-methylmaleylacetate (R09222, EC 3.1.1.45). Catalysed by carboxymethylenebutenolidase: FOB25_10860, FOB25_15170.

This pathway is Toluene degradation - Citrobacter portucalensis.
KEGG pathway cpot00623
Class: Metabolism > Xenobiotics biodegradation and metabolism
